Tocopherol biosynthesis in Digitaria exilis

Class: Cofactor biosynthesis. Proteins placed by automatic annotation (unreviewed entries).

Other members. Genes: HU200_051713 (A0A835AL48), HU200_042904 (A0A835BF01), HU200_059072 (A0A835DYM4), HU200_054780 (A0A835E276), HU200_006410 (A0A835KRV4)
